# Alanine, aspartate and glutamate metabolism - Berryella wangjianweii
KEGG pathway bwa00250
Organism: Berryella wangjianweii (Prokaryotes > Bacteria > Actinomycetota > Berryella)
Genes are placed on KEGG's reference pathway by orthology. The organism may not use every step.
Class: Metabolism > Amino acid metabolism

Reactions
- L-Glutamate <=> Ammonia + 2-Oxoglutarate. L-Glutamate + NADP+ + H2O <=> 2-Oxoglutarate + Ammonia + NADPH + H+ (R00248, EC 1.4.1.4). Catalysed by glutamate dehydrogenase (NADP+): gdhA (HLV38_03310).
- L-Glutamate => L-Glutamine. ATP + L-Glutamate + Ammonia <=> ADP + Orthophosphate + L-Glutamine (R00253, EC 6.3.1.2). Catalysed by glutamine synthetase: HLV38_00095, HLV38_01275.
- L-Glutamine => Ammonia + L-Glutamate. L-Glutamine + H2O <=> L-Glutamate + Ammonia (R00256, EC 6.3.5.5). Catalysed by carbamoyl-phosphate synthase large subunit: carB (HLV38_01880); carbamoyl-phosphate synthase small subunit: carA (HLV38_01885).
- L-Glutamine => Carbamoyl phosphate. 2 ATP + L-Glutamine + HCO3- + H2O <=> 2 ADP + Orthophosphate + L-Glutamate + Carbamoyl phosphate (R00575, EC 6.3.5.5). Catalysed by carbamoyl-phosphate synthase large subunit: carB; carbamoyl-phosphate synthase small subunit: carA.
- L-Glutamine => D-Glucosamine 6-phosphate. L-Glutamine + D-Fructose 6-phosphate <=> L-Glutamate + D-Glucosamine 6-phosphate (R00768, EC 2.6.1.16). Catalysed by glutamine---fructose-6-phosphate transaminase (isomerizing): glmS (HLV38_06125).
- L-Glutamine => 5-Phosphoribosylamine. 5-Phosphoribosylamine + Diphosphate + L-Glutamate <=> L-Glutamine + 5-Phospho-alpha-D-ribose 1-diphosphate + H2O (R01072, EC 2.4.2.14). Catalysed by amidophosphoribosyltransferase: purF (HLV38_02705).
- L-Aspartate <=> Oxaloacetate. L-Aspartate + 2-Oxoglutarate <=> Oxaloacetate + L-Glutamate (R00355, EC 2.6.1.1). Catalysed by aspartate aminotransferase: HLV38_06825.
- L-Aspartate <=> L-Asparagine. ATP + L-Aspartate + L-Glutamine + H2O <=> AMP + Diphosphate + L-Asparagine + L-Glutamate (R00578, EC 6.3.5.4). Catalysed by asparagine synthase (glutamine-hydrolysing): asnB (HLV38_06245), asnB (HLV38_07235).
- L-Aspartate => N6-(1,2-Dicarboxyethyl)-AMP. GTP + IMP + L-Aspartate <=> GDP + Orthophosphate + N6-(1,2-Dicarboxyethyl)-AMP (R01135, EC 6.3.4.4). Catalysed by adenylosuccinate synthase: HLV38_05200.
- N6-(1,2-Dicarboxyethyl)-AMP => Fumarate. N6-(1,2-Dicarboxyethyl)-AMP <=> Fumarate + AMP (R01083, EC 4.3.2.2). Catalysed by adenylosuccinate lyase: HLV38_06240.
- L-Aspartate => N-Carbamoyl-L-aspartate. Carbamoyl phosphate + L-Aspartate <=> Orthophosphate + N-Carbamoyl-L-aspartate (R01397, EC 2.1.3.2). Catalysed by aspartate carbamoyltransferase catalytic subunit: HLV38_01895.
- L-Aspartate => N-(L-Arginino)succinate. ATP + L-Citrulline + L-Aspartate <=> AMP + Diphosphate + N-(L-Arginino)succinate (R01954, EC 6.3.4.5). Catalysed by argininosuccinate synthase: HLV38_06005.
- N-(L-Arginino)succinate => Fumarate. N-(L-Arginino)succinate <=> Fumarate + L-Arginine (R01086, EC 4.3.2.1). Catalysed by argininosuccinate lyase: argH (HLV38_06010).
